Organism: Beta vulgaris subsp. vulgaris
Source: MapMan bin assignment (MapMan store resource 534)

C-24 methyltransferase (3):
bv2_024410_fmde, bv2_029170_pxtq, bv_009060_mkmy

Obtusifoliol 14-alpha demethylase (2):
bv1_017310_hdne, bv3_070570_dtkw

Delta14 reductase (1):
bv7_160330_rdai

Delta8-delta7 isomerase (6):
bv8_193480_cfhc bv8_193490_muhf bv8_193500_exqs bv8_193510_ekpr bv8_193520_xmno bv8_193590_rnqi

C-5 desaturase (3):
bv2_027040_efwp, bv3_050450_rjyg, bv3_050460_zzqy

Delta7 reductase (1):
bv4_093500_fdde

Delta24 reductase (1):
bv9_203340_spea

Cyclopropylsterol isomerase (1):
bv5_114710_jxpo

C-22 desaturase (1):
bv_001630_hojy

MapMan bin: Lipid metabolism > phytosterol metabolism > plant sterol pathway
Identifier: 5.5.1
Parent bin: Lipid metabolism > phytosterol metabolism
Child terms with annotated genes: Lipid metabolism > phytosterol metabolism > plant sterol pathway > sterol C-24 methyltransferase (3); Lipid metabolism > phytosterol metabolism > plant sterol pathway > obtusifoliol 14-alpha demethylase (2); Lipid metabolism > phytosterol metabolism > plant sterol pathway > sterol delta14 reductase (1); Lipid metabolism > phytosterol metabolism > plant sterol pathway > sterol delta8-delta7 isomerase (6); Lipid metabolism > phytosterol metabolism > plant sterol pathway > delta7-sterol C-5 desaturase (3); Lipid metabolism > phytosterol metabolism > plant sterol pathway > sterol delta7 reductase (1); Lipid metabolism > phytosterol metabolism > plant sterol pathway > sterol delta24 reductase (1); Lipid metabolism > phytosterol metabolism > plant sterol pathway > cyclopropylsterol isomerase (CPI) (1); Lipid metabolism > phytosterol metabolism > plant sterol pathway > sterol C-22 desaturase (1)
